MapMan bin: Protein modification > phosphorylation > TKL protein kinase superfamily > protein kinase (Crinkly-like)
Species: Setaria italica
Database: MapMan bin assignment (PLAZA 5.0)
Identifier: 18.4.1.26
Parent bin: Protein modification > phosphorylation > TKL protein kinase superfamily

Genes assigned to this bin (5):
- Seita.8G104000
- Seita.3G048600
- Seita.7G106000
- Seita.6G009500
- Seita.6G076100
